Organism: Petunia axillaris
Source: MapMan bin assignment (PLAZA 5.0)

Genes assigned to this bin (2):
- Peaxi162Scf00081g00173
- Peaxi162Scf00379g00086

MapMan bin: Photosynthesis > photophosphorylation > ATP synthase complex > membrane CF0 subcomplex > subunit c
Identifier: 1.1.9.1.4
Parent bin: Photosynthesis > photophosphorylation > ATP synthase complex > membrane CF0 subcomplex
